1-deoxy-D-xylulose 5-phosphate biosynthesis in Pseudomonas duriflava

Class: Metabolic intermediate biosynthesis. Proteins placed by automatic annotation (unreviewed entries).

Sub-pathway: 1-deoxy-D-xylulose 5-phosphate from D-glyceraldehyde 3-phosphate and pyruvate
Step 1 of 1: 1-deoxy-D-xylulose-5-phosphate synthase (EC 2.2.1.7). Genes: dxs (IQ22_03567, A0A562Q6S0)
  D-glyceraldehyde 3-phosphate + pyruvate + H(+) = 1-deoxy-D-xylulose 5-phosphate + CO2 [RHEA:12605]
